EMBL GEMs Sphingomonas rubra CGMCC 1 9113: Membrane Metabolism
Organism: Sphingomonas rubra CGMCC 1 9113
11 reactions and 1 gene.
The model file names no subsystems; reactions are grouped by the subsystem or pathway that their identifiers have in BiGG, VMH, KEGG or MetaCyc, so a group may be only a fragment of its pathway.

1. FASm220
   3 H+ + (S)-Methylmalonyl-CoA + 2 NADPH + Arachidic acid -> CO2 + CoA + H2O + 2 NADP+ + Methyl behenic acid  (cytosol)
   Genes: WP_093330940.1

2. FASm240
   3 H+ + (S)-Methylmalonyl-CoA + 2 NADPH + Methyl behenic acid -> CO2 + CoA + H2O + 2 NADP+ + Dimethyl lignoceric acid  (cytosol)
   Genes: WP_093330940.1

3. FASm260
   3 H+ + (S)-Methylmalonyl-CoA + 2 NADPH + Dimethyl lignoceric acid -> CO2 + CoA + H2O + 2 NADP+ + Tri-methyl hexacosanoate  (cytosol)
   Genes: WP_093330940.1

4. FASm280
   3 H+ + (S)-Methylmalonyl-CoA + 2 NADPH + Tri-methyl hexacosanoate -> CO2 + CoA + H2O + 2 NADP+ + Tetra-methyl octacosanoate  (cytosol)
   Genes: WP_093330940.1

5. PDIMAS
   2 H+ + 2 Tetra-methyl octacosanoate + Phthiocerol A -> 2 H2O + Phthiocerol dimycocerosate A (Mtb)  (cytosol)

6. GGLUCT2
   5 L Glutamyl L alanine -> L-Alanine + 5-Oxoproline  (cytosol)

7. ARACHTA
   Acyl carrier protein + Arachidyl coenzyme A <-> CoA + Eicosanoyl-ACP (n-C20:0)  (cytosol)

8. PREPTHS
   14 H+ + 2 Malonyl-CoA + 2 (S)-Methylmalonyl-CoA + 10 NADPH + Eicosanoyl-ACP (n-C20:0) -> 2 CO2 + 4 CoA + 5 H2O + 10 NADP+ + Phthiocerol precursor bound ACP  (cytosol)

9. PREPHACPH
   H2O + Phthiocerol precursor bound ACP -> Acyl carrier protein + H+ + Phthiocerol precursor  (cytosol)

10. PHTHDLS
   H+ + Phthiocerol precursor -> CO2 + Phthiodolone  (cytosol)

11. PHTHS
   S-Adenosyl-L-methionine + NADPH + Phthiodolone -> S-Adenosyl-L-homocysteine + NADP+ + Phthiocerol A  (cytosol)